DTDP-L-rhamnose biosynthesis in Mixta theicola

Class: Carbohydrate biosynthesis. Proteins placed by automatic annotation (unreviewed entries).

Member: dTDP-4-dehydrorhamnose 3,5-epimerase (EC 5.1.3.13). Genes: rfbC (COO59_18465, A0A2K1Q598)
  dTDP-4-dehydro-6-deoxy-alpha-D-glucose = dTDP-4-dehydro-beta-L-rhamnose [RHEA:16969]
Member: dTDP-4-dehydrorhamnose reductase (EC 1.1.1.133). Genes: rfbD (COO59_18460, A0A2K1Q5B8)
  dTDP-beta-L-rhamnose + NADP(+) = dTDP-4-dehydro-beta-L-rhamnose + NADPH + H(+) [RHEA:21796]
